Target: A0A8I6ARK3
Organism: Rattus norvegicus (translated from human by orthology)
Identifier: A0A8I6ARK3

Regulation collected from pathway and interaction resources:
Foxp3 regulates transcription of A0A8I6ARK3 [HTRIdb; PMID 20554955]